One subsystem of EMBL GEMs Leucobacter komagatae VKM ST2845, a genome-scale metabolic model of Leucobacter komagatae VKM ST2845: 3 reactions and 3 genes.
The model file names no subsystems; reactions are grouped by the subsystem or pathway that their identifiers have in BiGG, VMH, KEGG or MetaCyc, so a group may be only a fragment of its pathway.

- Allantoin [extracellular space] + H+ [extracellular space] <=> Allantoin [cytosol] + H+ [cytosol]. Allantoin transport in via proton symport, encoded by WP_042543290.1.
- Guanosine + H2O => Guanine + D-Ribose in the cytosol. Gnnuc (EC 3.2.2.8), encoded by WP_052492752.1.
- ATP + IDP => ADP + ITP in the cytosol. Nucleoside diphosphate kinase  ATPIDP (EC 2.7.4.6), encoded by WP_042542745.1.

Subsystem: Purine metabolism